One subsystem of 698960.3 (emmamglass/Gardnerella_Pangenome), a genome-scale metabolic model of Gardnerella greenwoodii 00703Dmash: 4 reactions and 1 gene.
The model file names no subsystems; reactions are grouped by the subsystem or pathway that their identifiers have in BiGG, VMH, KEGG or MetaCyc, so a group may be only a fragment of its pathway.
Identifiers like lmoi:VV02_08280 are KEGG genes, often of other species, which seem to stand in for this genome's matching genes.

reaction | equation | compartment | EC | gene rule | PMID
4-isopropenyl-7-methyloxepan-2-one lactonohydrolase | (4S,7R)-4-Isopropenyl-7-methyl-2-oxo-oxepanone + H2O -> (3S)-6-Hydroxy-3-isopropenyl-heptanoate + H+ | cytosol | 3.1.1.83 | lmoi:VV02_08280 | -
Monoterpene Epsilon-Lactone Hydrolase | (3S,6S)-6-Isopropenyl-3-methyl-2-oxo-oxepanone -> (5S)-6-Hydroxy-5-isopropenyl-2-methylhexanoate | cytosol | 3.1.1.83 | lmoi:VV02_08280 | -
Monoterpene Epsilon-Lactone Hydrolase | (4R,7R)-4-Isopropenyl-7-methyl-2-oxo-oxepanone -> (3R)-6-Hydroxy-3-isopropenyl-heptanoate | cytosol | 3.1.1.83 | lmoi:VV02_08280 | -
Isopropenylmethyloxepan-2-One Lactonohydrolase | (3S,6R)-6-Isopropenyl-3-methyl-2-oxo-oxepanone -> (5R)-6-Hydroxy-5-isopropenyl-2-methylhexanoate | cytosol | 3.1.1.83 | lmoi:VV02_08280 | -

Subsystem: Limonene and pinene degradation